L-isoleucine biosynthesis in Bacteroides caccae CL03T12C61

Class: Amino-acid biosynthesis. Proteins placed by automatic annotation (unreviewed entries).

Sub-pathway: L-isoleucine from 2-oxobutanoate
Step 1 of 4: acetolactate synthase (EC 2.2.1.6). Genes: HMPREF1061_04181 (I8UQM6), HMPREF1061_04180 (I9E9J2)
  2 pyruvate + H(+) = (2S)-2-acetolactate + CO2 [RHEA:25249]
Step 3 of 4: dihydroxy-acid dehydratase (EC 4.2.1.9). Genes: ilvD (HMPREF1061_04179, I9PJU0)
  (2R,3R)-2,3-dihydroxy-3-methylpentanoate = (S)-3-methyl-2-oxopentanoate + H2O [RHEA:27694]
  (2R)-2,3-dihydroxy-3-methylbutanoate = 3-methyl-2-oxobutanoate + H2O [RHEA:24809]
Step 4 of 4: branched-chain-amino-acid transaminase (EC 2.6.1.42). Genes: ilvE (HMPREF1061_01806, I8V6I1)
  L-leucine + 2-oxoglutarate = 4-methyl-2-oxopentanoate + L-glutamate [RHEA:18321]
  L-isoleucine + 2-oxoglutarate = (S)-3-methyl-2-oxopentanoate + L-glutamate [RHEA:24801]
  L-valine + 2-oxoglutarate = 3-methyl-2-oxobutanoate + L-glutamate [RHEA:24813]
Step 4 of 4: branched-chain-amino-acid transaminase (EC 2.6.1.42). Genes: HMPREF1061_00051 (I9ESK1)
  L-isoleucine + 2-oxoglutarate = (S)-3-methyl-2-oxopentanoate + L-glutamate [RHEA:24801]
  L-valine + 2-oxoglutarate = 3-methyl-2-oxobutanoate + L-glutamate [RHEA:24813]
  L-leucine + 2-oxoglutarate = 4-methyl-2-oxopentanoate + L-glutamate [RHEA:18321]

Not placed at a step:
Other members. Genes: HMPREF1061_04183 (I8UU48)
